Organism: Desulfomicrobium apsheronum. Proteins placed by automatic annotation (unreviewed entries).

Other members. Genes: SAMN04488082_104143 (A0A1I3SF13), SAMN04488082_10824 (A0A1I3ULK0), SAMN04488082_11784 (A0A1I3XTZ6)

Pathway: methylamine degradation (one-carbon metabolism) in Desulfomicrobium apsheronum.
